5-phospho-alpha-D-ribose 1-diphosphate biosynthesis in Streptomyces lydicus

Class: Metabolic intermediate biosynthesis. Proteins placed by automatic annotation (unreviewed entries).

Sub-pathway: 5-phospho-alpha-D-ribose 1-diphosphate from D-ribose 5-phosphate (route I)
Step 1 of 1: ribose-phosphate diphosphokinase (EC 2.7.6.1). Genes: prs (SL103_03670, A0A1D7VFW5)
  D-ribose 5-phosphate + ATP = 5-phospho-alpha-D-ribose 1-diphosphate + AMP + H(+) [RHEA:15609]
